EIF5A hypusination in Fregetta grallaria

Class: Protein modification. Proteins placed by automatic annotation (unreviewed entries).

Member: deoxyhypusine monooxygenase (EC 1.14.99.29). Genes: Dohh (FREGRA_R06566, A0A7L3Z5F1)
  [eIF5A protein]-deoxyhypusine + AH2 + O2 = [eIF5A protein]-hypusine + A + H2O [RHEA:14101]
